Cationic antimicrobial peptide (CAMP) resistance - Alcaligenes aquatilis
KEGG pathway aaqu01503
Organism: Alcaligenes aquatilis (Prokaryotes > Bacteria > Betaproteobacteria > Alcaligenes)
Genes are placed on KEGG's reference pathway by orthology. The organism may not use every step.
Only part of this genome's gene assignments is listed here.
Class: Human Diseases > Drug resistance: antimicrobial

Cationic antimicrobial peptides (CAMPs) play an important role in host defense against microbial infection and are key components of the innate immune response. These are found among all classes of life ranging from prokaryotes to humans. In addition to the natural peptides, thousands of synthetic variants have been produced. CAMPs weaken the integrity of the bacterial inner and outer membranes and subsequently kill bacterial cells. On the other hand, bacteria have developed a number of mechanisms against CAMPs. These resistance mechanisms include decreased affinity to CAMPs by substitution of anionic cell surface constituents with cationic molecules; biosynthesis and crosslinking of cell envelope components; external trapping mechanisms that bind or neutralize the CAMPs by direct secretion of proteins, or the release of CAMPs binding molecules from the host cell surface; membrane efflux pumps; and production of peptidases.

## Interactions and regulation (reference wiring, genes placed by orthology)
Key: -> activation, -| inhibition, => induced expression, =| repressed expression, --- binding, -+- dissociation, ..> indirect effect, -/- lost interaction, ... state change.
D3M96_11225 [acrA]/D3M96_16140 [acrA] --- D3M96_11220 [acrB]/D3M96_16135 [acrB]
D3M96_11030 [lpxA] -> KDO2-lipid A

## Genes
D3M96_11030: acyl-ACP--UDP-N-acetylglucosamine O-acyltransferase [K00677; EC 2.3.1.129]
D3M96_04995: N-acetylmuramoyl-L-alanine amidase [K01448; EC 3.5.1.28]
D3M96_11225: efflux RND transporter periplasmic adaptor subunit [K03585]
D3M96_16140: efflux RND transporter periplasmic adaptor subunit [K03585]
D3M96_00600: thiol:disulfide interchange protein DsbA\/DsbL [K03673; EC 1.8.4.15]
D3M96_13720: DegQ family serine endoprotease [K04771; EC 3.4.21.107]
D3M96_11220: multidrug efflux RND transporter permease subunit [K18138]
D3M96_16135: efflux RND transporter permease subunit [K18138]
